Protein lipoylation via exogenous pathway in Reinekea marinisedimentorum

Class: Protein modification. Proteins placed by automatic annotation (unreviewed entries).

Sub-pathway: protein N(6)-(lipoyl)lysine from lipoate
Step 1 of 2: lipoate--protein ligase (EC 6.3.1.20). Genes: BCF53_12710 (A0A4R3HXH4)
  L-lysyl-[lipoyl-carrier protein] + (R)-lipoate + ATP = N(6)-[(R)-lipoyl]-L-lysyl-[lipoyl-carrier protein] + AMP + diphosphate + H(+) [RHEA:49288]
